Lipid metabolism > glycerolipid biosynthesis > triacylglycerol > phospholipid:diacylglycerol acyltransferase activities
Vanilla planifolia, MapMan bin assignment (PLAZA 5.0)

Identifier: 5.2.3.2
Parent bin: Lipid metabolism > glycerolipid biosynthesis > triacylglycerol
Child terms with annotated genes: Lipid metabolism > glycerolipid biosynthesis > triacylglycerol > phospholipid:diacylglycerol acyltransferase activities > phospholipid:diacylglycerol acyltransferase (PDAT) (3)

Lipid metabolism > glycerolipid biosynthesis > triacylglycerol > phospholipid:diacylglycerol acyltransferase activities > phospholipid:diacylglycerol acyltransferase (PDAT) (3):
HPP92_004378, HPP92_016188, HPP92_026729
